A KEGG organism pathway
Organism: Peromyscus leucopus (white-footed mouse) (Eukaryotes > Animals > Mammals > Rodents) (part 1 of 2)
Genes are placed on KEGG's reference pathway by orthology. The organism may not use every step.

Genes:
  114680596: U6 spliceosomal RNA [K14280]
  114680601: U6 spliceosomal RNA [K14280]
  114680605: U6 spliceosomal RNA [K14280]
  Alyref (114680626): THO complex subunit 4 [K12881]
  114680648: U6 spliceosomal RNA [K14280]
  Sf1 (114680672): splicing factor 1 isoform X1 [K13095]
  114680739: U6 spliceosomal RNA [K14280]
  Snrnp27 (114680752): U4/U6.U5 small nuclear ribonucleoprotein 27 kDa protein [K12846]
  Pcbp1 (114680761): poly(rC)-binding protein 1 [K12889]
  Thoc6 (114680778): THO complex subunit 6 homolog [K13175]
  Snrpg (114680840): small nuclear ribonucleoprotein G isoform X1 [K11099]
  114680879: U1 spliceosomal RNA [K14276]
  114680880: pre-mRNA-splicing factor ISY1 [K12870]
  114680881: U4 spliceosomal RNA [K14278]
  114680882: U6 spliceosomal RNA [K14280]
  114680883: U6 spliceosomal RNA [K14280]
  Rbm8a (114680924): RNA-binding protein 8A isoform X1 [K12876]
  114680933: U1 spliceosomal RNA [K14276]
  114680934: U6 spliceosomal RNA [K14280]
  114680936: U1 spliceosomal RNA [K14276]
  114680937: U1 spliceosomal RNA [K14276]
  114680939: U1 spliceosomal RNA [K14276]
  114680940: U6 spliceosomal RNA [K14280]
  114680962: U6 spliceosomal RNA [K14280]
  114680972: U6 spliceosomal RNA [K14280]
  114681017: U1 spliceosomal RNA [K14276]
  114681030: U6 spliceosomal RNA [K14280]
  114681146: U6 spliceosomal RNA [K14280]
  Ppie (114681162): peptidyl-prolyl cis-trans isomerase E [K09564; EC 5.2.1.8]
  114681175: U6 spliceosomal RNA [K14280]
  114681176: U6 spliceosomal RNA [K14280]
  114681263: U6 spliceosomal RNA [K14280]
  114681297: U2 spliceosomal RNA [K14277]
  Srsf9 (114681324): serine/arginine-rich splicing factor 9 [K21123]
  Lsm3 (114681354): U6 snRNA-associated Sm-like protein LSm3 [K12622]
  114681365: U6 spliceosomal RNA [K14280]
  114681366: U6 spliceosomal RNA [K14280]
  114681367: U6 spliceosomal RNA [K14280]
  114681387: U6 spliceosomal RNA [K14280]
  114681407: pre-mRNA-splicing factor SYF1 [K12867]
  114681453: U6 spliceosomal RNA [K14280]
  114681475: U1 spliceosomal RNA [K14276]
  Snrpa (114681529): U1 small nuclear ribonucleoprotein A [K11091]
  114681568: U6 spliceosomal RNA [K14280]
  114681569: U6 spliceosomal RNA [K14280]
  114681585: U6 spliceosomal RNA [K14280]
  Usp39 (114681595): U4/U6.U5 tri-snRNP-associated protein 2 [K12847]
  114681609: U6 spliceosomal RNA [K14280]
  Srsf7 (114681619): serine/arginine-rich splicing factor 7 isoform X3 [K12896]
  114681630: U1 spliceosomal RNA [K14276]
  U2af1l4 (114681659): splicing factor U2AF 26 kDa subunit isoform X1 [K12836]
  114681698: U1 spliceosomal RNA [K14276]
  114681700: U6 spliceosomal RNA [K14280]
  114681817: U6 spliceosomal RNA [K14280]
  114681818: U6 spliceosomal RNA [K14280]
  114681819: U6 spliceosomal RNA [K14280]
  114681863: U6 spliceosomal RNA [K14280]
  114681873: U6 spliceosomal RNA [K14280]
  114681880: U1 spliceosomal RNA [K14276]
  114681908: pre-mRNA-processing factor 17 [K12816]
  114681913: U1 spliceosomal RNA [K14276]
  114681950: U6 spliceosomal RNA [K14280]
  114681995: U6 spliceosomal RNA [K14280]
  114682138: U1 spliceosomal RNA [K14276]
  114682139: U6 spliceosomal RNA [K14280]
  114682145: U6 spliceosomal RNA [K14280]
  114682180: U1 spliceosomal RNA [K14276]
  114682182: U2 spliceosomal RNA [K14277]
  114682197: U6 spliceosomal RNA [K14280]
  114682231: U6 spliceosomal RNA [K14280]
  Hnrnpc (114682233): heterogeneous nuclear ribonucleoproteins C1/C2 isoform X1 [K12884]
  Snrpd2 (114682345): small nuclear ribonucleoprotein Sm D2 [K11096]
  Prpf3 (114682386): U4/U6 small nuclear ribonucleoprotein Prp3 isoform X1 [K12843]
  Sf3b4 (114682399): LOW QUALITY PROTEIN: splicing factor 3B subunit 4 [K12831]
  114682413: U1 spliceosomal RNA [K14276]
  114682414: U1 spliceosomal RNA [K14276]
  114682415: U1 spliceosomal RNA [K14276]
  114682416: U1 spliceosomal RNA [K14276]
  114682417: U1 spliceosomal RNA [K14276]
  114682418: U1 spliceosomal RNA [K14276]
  114682419: U1 spliceosomal RNA [K14276]
  114682494: U6 spliceosomal RNA [K14280]
  114682531: U6 spliceosomal RNA [K14280]
  114682532: U6 spliceosomal RNA [K14280]
  114682584: U1 spliceosomal RNA [K14276]
  114682617: U4 spliceosomal RNA [K14278]
  114682618: U4 spliceosomal RNA [K14278]
  114682627: peptidyl-prolyl cis-trans isomerase-like 1 [K12733; EC 5.2.1.8]
  114682638: U6 spliceosomal RNA [K14280]
  114682734: U1 spliceosomal RNA [K14276]
  114682735: U6 spliceosomal RNA [K14280]
  114682747: U6 spliceosomal RNA [K14280]
  114682840: U2 spliceosomal RNA [K14277]
  Lsm4 (114682865): U6 snRNA-associated Sm-like protein LSm4 [K12623]
  114682924: U2 spliceosomal RNA [K14277]
  114682937: U6 spliceosomal RNA [K14280]
  Plrg1 (114682938): pleiotropic regulator 1 [K12862]
  114682969: U6 spliceosomal RNA [K14280]
  114683024: U6 spliceosomal RNA [K14280]
  114683062: U6 spliceosomal RNA [K14280]
  114683063: U6 spliceosomal RNA [K14280]
  114683073: U6 spliceosomal RNA [K14280]
  114683074: U6 spliceosomal RNA [K14280]
  Xab2 (114683168): pre-mRNA-splicing factor SYF1 isoform X1 [K12867]
  114683238: U6 spliceosomal RNA [K14280]
  114683264: U6 spliceosomal RNA [K14280]
  114683290: U5 spliceosomal RNA [K14279]
  114683334: U6 spliceosomal RNA [K14280]
  114683368: U6 spliceosomal RNA [K14280]
  114683375: small nuclear ribonucleoprotein G-like [K11099]
  114683411: U6 spliceosomal RNA [K14280]
  114683490: splicing factor U2AF 35 kDa subunit [K12836]
  114683513: U6 spliceosomal RNA [K14280]
  114683514: U6 spliceosomal RNA [K14280]
  114683599: U4 spliceosomal RNA [K14278]
  114683600: U6 spliceosomal RNA [K14280]
  114683615: U1 spliceosomal RNA [K14276]
  114683634: U6 spliceosomal RNA [K14280]
  Prpf4 (114683727): U4/U6 small nuclear ribonucleoprotein Prp4 [K12662]
  114683766: U6 spliceosomal RNA [K14280]
  114683780: U6 spliceosomal RNA [K14280]
  114683807: U1 spliceosomal RNA [K14276]
  114683808: U6 spliceosomal RNA [K14280]
  114683848: U6 spliceosomal RNA [K14280]
  114683855: U1 spliceosomal RNA [K14276]
  114683856: U6 spliceosomal RNA [K14280]
  114683888: U6 spliceosomal RNA [K14280]
  114683983: U6 spliceosomal RNA [K14280]
  114684034: U6 spliceosomal RNA [K14280]
  114684036: U6 spliceosomal RNA [K14280]
  114684080: U6 spliceosomal RNA [K14280]
  114684145: U6 spliceosomal RNA [K14280]
  114684146: U6 spliceosomal RNA [K14280]
  114684174: U6 spliceosomal RNA [K14280]
  114684175: U6 spliceosomal RNA [K14280]
  114684205: U1 spliceosomal RNA [K14276]
  114684206: U6 spliceosomal RNA [K14280]
  114684207: U6 spliceosomal RNA [K14280]
  114684239: U1 spliceosomal RNA [K14276]
  114684265: U6 spliceosomal RNA [K14280]
  114684266: U6 spliceosomal RNA [K14280]
  114684502: U6 spliceosomal RNA [K14280]
  Snrnp70 (114684615): U1 small nuclear ribonucleoprotein 70 kDa [K11093]
  Puf60 (114684732): poly(U)-binding-splicing factor PUF60 isoform X1 [K12838]
  114684759: U1 spliceosomal RNA [K14276]
  114684765: U1 spliceosomal RNA [K14276]
  114684774: U6 spliceosomal RNA [K14280]
  114684778: U6 spliceosomal RNA [K14280]
  114684781: U6 spliceosomal RNA [K14280]
  U2af2 (114684796): splicing factor U2AF 65 kDa subunit isoform X1 [K12837]
  114684809: U2 spliceosomal RNA [K14277]
  114684874: U6 spliceosomal RNA [K14280]
  114684892: U6 spliceosomal RNA [K14280]
  114684921: U6 spliceosomal RNA [K14280]
  114684954: U2 spliceosomal RNA [K14277]
  114684998: U6 spliceosomal RNA [K14280]
  Cwc15 (114685006): spliceosome-associated protein CWC15 homolog [K12863]
  114685043: U6 spliceosomal RNA [K14280]
  Yju2 (114685097): splicing factor YJU2 [K28527]
  114685182: U6 spliceosomal RNA [K14280]
  114685287: U6 spliceosomal RNA [K14280]
  114685313: U6 spliceosomal RNA [K14280]
  114685314: U6 spliceosomal RNA [K14280]
  Hnrnpm (114685322): heterogeneous nuclear ribonucleoprotein M isoform X2 [K12887]
  114685330: U6 spliceosomal RNA [K14280]
  114685442: U5 spliceosomal RNA [K14279]
  114685630: U6 spliceosomal RNA [K14280]
  114685656: U6 spliceosomal RNA [K14280]
  114685668: U6 spliceosomal RNA [K14280]
  114685677: U6 spliceosomal RNA [K14280]
  114685712: U6 spliceosomal RNA [K14280]
  114685733: U1 spliceosomal RNA [K14276]
  114685828: U1 spliceosomal RNA [K14276]
  Magohb (114685868): protein mago nashi homolog 2 isoform X1 [K12877]
  114685886: U6 spliceosomal RNA [K14280]
  114685942: U6 spliceosomal RNA [K14280]
  114685962: U1 spliceosomal RNA [K14276]
  114685968: U1 spliceosomal RNA [K14276]
  114685979: U6 spliceosomal RNA [K14280]
  114686025: U6 spliceosomal RNA [K14280]
  114686056: U6 spliceosomal RNA [K14280]
  114686076: U1 spliceosomal RNA [K14276]
  114686118: U6 spliceosomal RNA [K14280]
  114686149: U6 spliceosomal RNA [K14280]
  114686226: U6 spliceosomal RNA [K14280]
  114686237: U6 spliceosomal RNA [K14280]
  114686313: U6 spliceosomal RNA [K14280]
  114686387: U1 spliceosomal RNA [K14276]
  114686388: U1 spliceosomal RNA [K14276]
  114686389: U1 spliceosomal RNA [K14276]
  Sf3a2 (114686523): splicing factor 3A subunit 2 [K12826]
  114686563: U4 spliceosomal RNA [K14278]
  114686566: U6 spliceosomal RNA [K14280]
  114686679: U6 spliceosomal RNA [K14280]
  114686680: U1 spliceosomal RNA [K14276]
  114686704: U6 spliceosomal RNA [K14280]
  114686711: U6 spliceosomal RNA [K14280]
  114686739: U1 spliceosomal RNA [K14276]
  114686808: U6 spliceosomal RNA [K14280]
  114686833: SNW domain-containing protein 1 [K06063]
  Lsm5 (114686845): U6 snRNA-associated Sm-like protein LSm5 [K12624]
  114686847: U6 spliceosomal RNA [K14280]
  114686887: U6 spliceosomal RNA [K14280]
  114686888: U6 spliceosomal RNA [K14280]
  114686889: U6 spliceosomal RNA [K14280]
  114686934: heat shock cognate 71 kDa protein-like [K03283]
  114686943: U6 spliceosomal RNA [K14280]
  Dhx16 (114687003): pre-mRNA-splicing factor ATP-dependent RNA helicase DHX16 isoform X1 [K12813; EC 5.6.2.6]
  Ctnnbl1 (114687043): beta-catenin-like protein 1 [K12864]
  Sf3b5 (114687086): splicing factor 3B subunit 5 [K12832]
  114687157: U6 spliceosomal RNA [K14280]
  114687163: U6 spliceosomal RNA [K14280]
  114687253: U6 spliceosomal RNA [K14280]
  114687379: U6 spliceosomal RNA [K14280]
  114687380: U6 spliceosomal RNA [K14280]
  114687412: U1 spliceosomal RNA [K14276]
  114687519: U6 spliceosomal RNA [K14280]
  114687543: U6 spliceosomal RNA [K14280]
  114687658: U6 spliceosomal RNA [K14280]
  114687678: U6 spliceosomal RNA [K14280]
  Eif4a3 (114687819): eukaryotic initiation factor 4A-III [K13025; EC 5.6.2.7]
  114687937: U6 spliceosomal RNA [K14280]
  114687938: U6 spliceosomal RNA [K14280]
  114687939: U6 spliceosomal RNA [K14280]
  114688133: U2 spliceosomal RNA [K14277]
  114688154: U6 spliceosomal RNA [K14280]
  114688233: U1 spliceosomal RNA [K14276]
  114688250: U6 spliceosomal RNA [K14280]
  114688252: U6 spliceosomal RNA [K14280]
  114688306: small nuclear ribonucleoprotein G-like [K11099]
  114688382: U6 spliceosomal RNA [K14280]
  114688397: U1 spliceosomal RNA [K14276]
  114688412: U2 spliceosomal RNA [K14277]
  114688425: U6 spliceosomal RNA [K14280]
  Prpf31 (114688432): U4/U6 small nuclear ribonucleoprotein Prp31 [K12844]
  114688439: U6 spliceosomal RNA [K14280]
  114688530: U6 spliceosomal RNA [K14280]
  114688542: U6 spliceosomal RNA [K14280]
  Hnrnpk (114688602): heterogeneous nuclear ribonucleoprotein K isoform X1 [K12886]
  114688615: pre-mRNA-splicing factor 38A [K12849]
  114688618: pre-mRNA-splicing factor 38A [K12849]
  114688847: U2 spliceosomal RNA [K14277]
  114688996: U6 spliceosomal RNA [K14280]
  Ddx46 (114689001): probable ATP-dependent RNA helicase DDX46 isoform X1 [K12811; EC 5.6.2.7]
  114689068: U2 spliceosomal RNA [K14277]
  114689069: U2 spliceosomal RNA [K14277]
  114689070: U2 spliceosomal RNA [K14277]
  114689086: U6 spliceosomal RNA [K14280]
  114689147: U2 spliceosomal RNA [K14277]
  114689287: crooked neck [K12869]
  114689291: crooked neck [K12869]
  114689310: U6 spliceosomal RNA [K14280]
  114689335: U6 spliceosomal RNA [K14280]
  Thoc3 (114689470): THO complex subunit 3 [K12880]
  114689550: U6 spliceosomal RNA [K14280]
  114689555: U6 spliceosomal RNA [K14280]
  114689556: U6 spliceosomal RNA [K14280]
  114689687: U2 spliceosomal RNA [K14277]
  114689693: RNA-binding protein 8A [K12876]
  114689694: U6 spliceosomal RNA [K14280]
  114689695: U6 spliceosomal RNA [K14280]
  Tra2a (114689747): transformer-2 protein homolog alpha [K12897]
  114689807: U2 spliceosomal RNA [K14277]
  114689810: U6 spliceosomal RNA [K14280]
  114689811: U6 spliceosomal RNA [K14280]
  Slu7 (114689838): pre-mRNA-splicing factor SLU7 [K12819]
  114689859: U1 spliceosomal RNA [K14276]
  114689865: U1 spliceosomal RNA [K14276]
  114689873: U6 spliceosomal RNA [K14280]
  114689880: U6 spliceosomal RNA [K14280]
  114689888: U6 spliceosomal RNA [K14280]
  114689909: U1 spliceosomal RNA [K14276]
  114689916: U1 spliceosomal RNA [K14276]
  114690011: splicing factor U2AF 65 kDa subunit [K12837]
  Hspa6 (114690029): LOW QUALITY PROTEIN: heat shock 70 kDa protein 6 [K03283]
  114690033: U1 small nuclear ribonucleoprotein C [K11095]
  114690047: U6 spliceosomal RNA [K14280]
  114690143: U6 spliceosomal RNA [K14280]
  114690144: U6 spliceosomal RNA [K14280]
  114690149: U1 spliceosomal RNA [K14276]
  114690150: U6 spliceosomal RNA [K14280]
  114690151: U6 spliceosomal RNA [K14280]
  114690152: U6 spliceosomal RNA [K14280]
  114690216: U6 spliceosomal RNA [K14280]
  114690217: U6 spliceosomal RNA [K14280]
  114690218: U6 spliceosomal RNA [K14280]
  114690219: U6 spliceosomal RNA [K14280]
  114690384: U6 spliceosomal RNA [K14280]
  114690386: U6 spliceosomal RNA [K14280]
  114690388: U6 spliceosomal RNA [K14280]
  Ddx42 (114690409): ATP-dependent RNA helicase DDX42 [K12835; EC 5.6.2.7]
  Ddx5 (114690423): probable ATP-dependent RNA helicase DDX5 [K12823; EC 5.6.2.7]
  114690503: U6 spliceosomal RNA [K14280]
  114690504: U6 spliceosomal RNA [K14280]
  114690505: U6 spliceosomal RNA [K14280]
  114690511: U1 spliceosomal RNA [K14276]
  114690587: U1 spliceosomal RNA [K14276]
  114690589: U6 spliceosomal RNA [K14280]
  114690590: U6 spliceosomal RNA [K14280]
  114690591: U6 spliceosomal RNA [K14280]
  114690592: U6 spliceosomal RNA [K14280]
  114690604: splicing factor U2AF 35 kDa subunit [K12836]
  Hnrnpu (114690649): heterogeneous nuclear ribonucleoprotein U [K12888]
  114690757: U1 spliceosomal RNA [K14276]
  114690758: U6 spliceosomal RNA [K14280]
  114690759: U2 spliceosomal RNA [K14277]
  114690761: U6 spliceosomal RNA [K14280]
  114690762: U6 spliceosomal RNA [K14280]
  114690867: U1 spliceosomal RNA [K14276]
  114690871: U6 spliceosomal RNA [K14280]
  114690872: U6 spliceosomal RNA [K14280]
  114690873: U6 spliceosomal RNA [K14280]
  Dhx15 (114690893): pre-mRNA-splicing factor ATP-dependent RNA helicase DHX15 [K12820; EC 5.6.2.6]
  114690956: heterogeneous nuclear ribonucleoprotein A1/A3 [K12741]
  U2surp (114690963): U2-associated protein SR140 [K12842]
  114691005: U1 spliceosomal RNA [K14276]
  114691007: U6 spliceosomal RNA [K14280]
  114691120: U1 spliceosomal RNA [K14276]
  114691121: U1 spliceosomal RNA [K14276]
  Hspa8 (114691135): heat shock cognate 71 kDa protein [K03283]
  Bud13 (114691215): BUD13 homolog isoform X1 [K13106]
  114691301: U1 spliceosomal RNA [K14276]
  114691302: U6 spliceosomal RNA [K14280]
  114691307: U6 spliceosomal RNA [K14280]
  114691402: U1 spliceosomal RNA [K14276]
  114691403: U6 spliceosomal RNA [K14280]
  Prpf8 (114691434): LOW QUALITY PROTEIN: pre-mRNA-processing-splicing factor 8 [K12856]
  114691524: crooked neck [K12869]
  114691609: U6 spliceosomal RNA [K14280]
  114691610: U6 spliceosomal RNA [K14280]
  114691611: U6 spliceosomal RNA [K14280]
  114691612: U6 spliceosomal RNA [K14280]
  114691613: U6 spliceosomal RNA [K14280]
  114691614: U6 spliceosomal RNA [K14280]
  114691615: U6 spliceosomal RNA [K14280]
  114691617: U6 spliceosomal RNA [K14280]
  114691619: U6 spliceosomal RNA [K14280]
  114691629: U6 spliceosomal RNA [K14280]
  114691630: U6 spliceosomal RNA [K14280]
  114691631: U6 spliceosomal RNA [K14280]
  114691753: U1 spliceosomal RNA [K14276]
  114691754: U2 spliceosomal RNA [K14277]
  114691792: THO complex subunit 2 [K12879]
  114691884: U6 spliceosomal RNA [K14280]
  114691885: U6 spliceosomal RNA [K14280]
  114691886: U6 spliceosomal RNA [K14280]
  114691887: U6 spliceosomal RNA [K14280]
  114691888: U6 spliceosomal RNA [K14280]
  114691894: U1 spliceosomal RNA [K14276]
  114691900: U6 spliceosomal RNA [K14280]
  114691901: U6 spliceosomal RNA [K14280]
  114691902: U6 spliceosomal RNA [K14280]
  114692020: U1 spliceosomal RNA [K14276]
  114692041: U4 spliceosomal RNA [K14278]
  114692045: U6 spliceosomal RNA [K14280]
  114692050: U5 spliceosomal RNA [K14279]
  114692054: U5 spliceosomal RNA [K14279]
  114692058: U6 spliceosomal RNA [K14280]
  114692064: U6 spliceosomal RNA [K14280]
  114692069: U6 spliceosomal RNA [K14280]
  114692075: U6 spliceosomal RNA [K14280]
  114692076: U1 spliceosomal RNA [K14276]
  114692080: U6 spliceosomal RNA [K14280]
  114692083: U6 spliceosomal RNA [K14280]
  114692088: U6 spliceosomal RNA [K14280]
  114692093: U6 spliceosomal RNA [K14280]
  114692097: U6 spliceosomal RNA [K14280]
  114692098: U6 spliceosomal RNA [K14280]
  114692102: U6 spliceosomal RNA [K14280]
  114692130: U1 spliceosomal RNA [K14276]
  114692133: U6 spliceosomal RNA [K14280]
  114692134: U6 spliceosomal RNA [K14280]
  114692180: U1 spliceosomal RNA [K14276]
  114692185: U1 spliceosomal RNA [K14276]
  114692243: U6 spliceosomal RNA [K14280]
  114692245: U6 spliceosomal RNA [K14280]
  114692248: U1 spliceosomal RNA [K14276]
  114692249: U6 spliceosomal RNA [K14280]
  114692250: U6 spliceosomal RNA [K14280]
  114692251: U6 spliceosomal RNA [K14280]
  114692293: U1 spliceosomal RNA [K14276]
  114692294: U6 spliceosomal RNA [K14280]
  114692295: U2 spliceosomal RNA [K14277]
  114692298: U6 spliceosomal RNA [K14280]
  114692299: U6 spliceosomal RNA [K14280]
  114692400: U6 spliceosomal RNA [K14280]
  114692401: U6 spliceosomal RNA [K14280]
  114692430: U1 spliceosomal RNA [K14276]
  114692431: U1 spliceosomal RNA [K14276]
  114692461: U6 spliceosomal RNA [K14280]
  114692462: U6 spliceosomal RNA [K14280]
  114692463: U1 spliceosomal RNA [K14276]
  114692464: U1 spliceosomal RNA [K14276]
  114692465: U2 spliceosomal RNA [K14277]
  114692515: U1 spliceosomal RNA [K14276]
  114692516: U6 spliceosomal RNA [K14280]
  114692518: U6 spliceosomal RNA [K14280]
  114692574: U6 spliceosomal RNA [K14280]
  Srsf6 (114692585): serine/arginine-rich splicing factor 6 [K12893]
  114692713: U6 spliceosomal RNA [K14280]
  114692856: U1 spliceosomal RNA [K14276]
  114692862: U6 spliceosomal RNA [K14280]
  114692863: U6 spliceosomal RNA [K14280]
  114692864: U6 spliceosomal RNA [K14280]
  Cwc25 (114692967): pre-mRNA-splicing factor CWC25 homolog [K28450]
  114692999: U1 spliceosomal RNA [K14276]
  114693003: U6 spliceosomal RNA [K14280]
  114693004: U6 spliceosomal RNA [K14280]
  114693005: U6 spliceosomal RNA [K14280]
  114693043: LOW QUALITY PROTEIN: small nuclear ribonucleoprotein G-like [K11099]
  114693089: U1 spliceosomal RNA [K14276]
  114693092: U6 spliceosomal RNA [K14280]
  114693094: U6 spliceosomal RNA [K14280]
  114693259: U6 spliceosomal RNA [K14280]
  114693260: U6 spliceosomal RNA [K14280]
  114693344: U6 spliceosomal RNA [K14280]
  114693414: U1 spliceosomal RNA [K14276]
  114693415: U1 spliceosomal RNA [K14276]
  114693416: U1 spliceosomal RNA [K14276]
  114693417: U1 spliceosomal RNA [K14276]
  114693420: U6 spliceosomal RNA [K14280]
  114693421: U6 spliceosomal RNA [K14280]
  114693422: U6 spliceosomal RNA [K14280]
  114693423: U6 spliceosomal RNA [K14280]
  114693424: U1 spliceosomal RNA [K14276]
  114693425: U6 spliceosomal RNA [K14280]
  114693427: U6 spliceosomal RNA [K14280]
  114693430: U1 spliceosomal RNA [K14276]
  114693431: U1 spliceosomal RNA [K14276]
  114693432: U1 spliceosomal RNA [K14276]
  114693499: U1 spliceosomal RNA [K14276]
  114693500: U1 spliceosomal RNA [K14276]
  114693585: U6 spliceosomal RNA [K14280]
  114693586: U6 spliceosomal RNA [K14280]
  114693588: U6 spliceosomal RNA [K14280]
  114693589: U6 spliceosomal RNA [K14280]
  114693590: U6 spliceosomal RNA [K14280]
  114693638: U2 spliceosomal RNA [K14277]
  114693639: U6 spliceosomal RNA [K14280]
  114693640: U2 spliceosomal RNA [K14277]
  114693643: U6 spliceosomal RNA [K14280]
  114693685: U1 small nuclear ribonucleoprotein C [K11095]
  114693717: U6 spliceosomal RNA [K14280]
  114693718: U6 spliceosomal RNA [K14280]
  114693798: U6 spliceosomal RNA [K14280]
  114693799: U6 spliceosomal RNA [K14280]
  114693905: U1 spliceosomal RNA [K14276]
  114693906: U6 spliceosomal RNA [K14280]
  Thoc5 (114694001): THO complex subunit 5 homolog isoform X1 [K13174]
  Sf3a1 (114694011): splicing factor 3A subunit 1 [K12825]
  114694117: U1 spliceosomal RNA [K14276]
  114694118: U1 spliceosomal RNA [K14276]
  114694120: U6 spliceosomal RNA [K14280]
  114694140: U6 spliceosomal RNA [K14280]
  114694141: U6 spliceosomal RNA [K14280]
  114694142: U6 spliceosomal RNA [K14280]
  Phf5a (114694306): PHD finger-like domain-containing protein 5A [K12834]
  Snu13 (114694313): NHP2-like protein 1 [K12845]
  114694391: U6 spliceosomal RNA [K14280]
  114694392: U6 spliceosomal RNA [K14280]
  114694393: U6 spliceosomal RNA [K14280]
  114694394: U6 spliceosomal RNA [K14280]
  114694395: U6 spliceosomal RNA [K14280]
  114694401: U1 spliceosomal RNA [K14276]
  114694402: U1 spliceosomal RNA [K14276]
  114694475: U1 spliceosomal RNA [K14276]
  114694477: U6 spliceosomal RNA [K14280]
  114694625: U6 spliceosomal RNA [K14280]
  114694706: U1 spliceosomal RNA [K14276]
  114694709: U6 spliceosomal RNA [K14280]
  114694710: U6 spliceosomal RNA [K14280]
  Lsm8 (114694713): LSM8 homolog, U6 small nuclear RNA associated isoform X1 [K12627]
  114694753: U1 spliceosomal RNA [K14276]
  114694754: U6 spliceosomal RNA [K14280]
  114694755: U6 spliceosomal RNA [K14280]
  114694756: U6 spliceosomal RNA [K14280]
  114694757: U6 spliceosomal RNA [K14280]
  114694801: U1 spliceosomal RNA [K14276]
  114694803: U6 spliceosomal RNA [K14280]
  114694869: U6 spliceosomal RNA [K14280]
  Txnl4a (114694907): thioredoxin-like protein 4A isoform X1 [K12859]
  114694926: U4/U6 small nuclear ribonucleoprotein SNU13 [K12845]
  Wbp11 (114695023): WW domain-binding protein 11 [K12866]
  114695071: U2 spliceosomal RNA [K14277]
  114695072: U6 spliceosomal RNA [K14280]
  114695073: U6 spliceosomal RNA [K14280]
  114695093: heterogeneous nuclear ribonucleoprotein A1/A3 [K12741]
  114695098: small nuclear ribonucleoprotein Sm D1-like [K11087]
  114695101: U6 spliceosomal RNA [K14280]
  114695131: U2 spliceosomal RNA [K14277]
  114695133: U6 spliceosomal RNA [K14280]
  114695180: U1 spliceosomal RNA [K14276]
  114695181: U6 spliceosomal RNA [K14280]
  114695182: U6 spliceosomal RNA [K14280]
  Rp9 (114695267): retinitis pigmentosa 9 protein [K19604]
  114695311: U1 spliceosomal RNA [K14276]
  114695312: U1 spliceosomal RNA [K14276]
  114695313: U6 spliceosomal RNA [K14280]
  114695411: U6 spliceosomal RNA [K14280]
  114695431: U2 spliceosomal RNA [K14277]
  114695436: U6 spliceosomal RNA [K14280]
  114695456: U6 spliceosomal RNA [K14280]
  114695464: U6 spliceosomal RNA [K14280]
  114695467: U6 spliceosomal RNA [K14280]
  Snrpa1 (114695482): LOW QUALITY PROTEIN: U2 small nuclear ribonucleoprotein A' [K11092]
  114695510: small nuclear ribonucleoprotein F [K11098]
  114695521: U6 spliceosomal RNA [K14280]
  114695576: U1 spliceosomal RNA [K14276]
  114695577: U1 spliceosomal RNA [K14276]
  114695624: U1 spliceosomal RNA [K14276]
  114695657: U4/U6 small nuclear ribonucleoprotein SNU13 [K12845]
  114695673: U6 spliceosomal RNA [K14280]
  114695674: U6 spliceosomal RNA [K14280]
  114695740: heterogeneous nuclear ribonucleoprotein C1/C2 [K12884]
  114695760: U6 spliceosomal RNA [K14280]
  114695766: U2 spliceosomal RNA [K14277]
  114695767: U2 spliceosomal RNA [K14277]
  114695768: U6 spliceosomal RNA [K14280]
  114695847: U1 spliceosomal RNA [K14276]
  114695879: pre-mRNA-processing factor SLU7 [K12819]
  114695897: U6 spliceosomal RNA [K14280]
  114695918: heterogeneous nuclear ribonucleoprotein A1/A3 [K12741]
  114695947: U6 spliceosomal RNA [K14280]
  114695948: U6 spliceosomal RNA [K14280]
  114696060: U1 spliceosomal RNA [K14276]
  114696061: U6 spliceosomal RNA [K14280]
  114696062: U6 spliceosomal RNA [K14280]
  114696066: U6 spliceosomal RNA [K14280]
  114696067: U6 spliceosomal RNA [K14280]
  114696068: U6 spliceosomal RNA [K14280]
  114696129: U6 spliceosomal RNA [K14280]
  114696130: U6 spliceosomal RNA [K14280]
  114696243: U1 spliceosomal RNA [K14276]
  114696244: U6 spliceosomal RNA [K14280]
  114696278: U6 spliceosomal RNA [K14280]
  114696279: U6 spliceosomal RNA [K14280]
  114696280: U6 spliceosomal RNA [K14280]
  114696309: U6 spliceosomal RNA [K14280]
  114696377: U1 spliceosomal RNA [K14276]
  114696385: U1 spliceosomal RNA [K14276]
  114696440: U6 spliceosomal RNA [K14280]
  114696441: U6 spliceosomal RNA [K14280]
  Snrpd3 (114696486): small nuclear ribonucleoprotein Sm D3 [K11088]
  114696536: U6 spliceosomal RNA [K14280]
  Hnrnpa1 (114696605): heterogeneous nuclear ribonucleoprotein A1 isoform X1 [K12741]
  Prpf40b (114696694): pre-mRNA-processing factor 40 homolog B isoform X1 [K12821]
  114696703: U6 spliceosomal RNA [K14280]
  114696704: U6 spliceosomal RNA [K14280]
  114696760: U6 spliceosomal RNA [K14280]
  114696783: U6 spliceosomal RNA [K14280]
  114696784: U6 spliceosomal RNA [K14280]
  114696785: U6 spliceosomal RNA [K14280]
  114696846: U1 small nuclear ribonucleoprotein C [K11095]
  114696973: U1 spliceosomal RNA [K14276]
  114696974: U1 spliceosomal RNA [K14276]
  114697022: U1 spliceosomal RNA [K14276]
  114697025: U6 spliceosomal RNA [K14280]
  Smndc1 (114697044): survival of motor neuron-related-splicing factor 30 isoform X1 [K12839]
  114697076: U1 spliceosomal RNA [K14276]

This pathway is Spliceosome - Peromyscus leucopus (white-footed mouse).
KEGG pathway pleu03040
Class: Genetic Information Processing > Transcription

After transcription, eukaryotic mRNA precursors contain protein-coding exons and noncoding introns. In the following splicing, introns are excised and exons are joined by a macromolecular complex, the spliceosome. The standard spliceosome is made up of five small nuclear ribonucleoproteins (snRNPs), U1, U2, U4, U5, and U6 snRNPs, and several spliceosome-associated proteins (SAPs). Spliceosomes are not a simple stable complex, but a dynamic family of particles that assemble on the mRNA precursor and help fold it into a conformation that allows transesterification to proceed. Various spliceosome forms (e.g. A-, B- and C-complexes) have been identified.
